DNA replication - Ostrea edulis (European flat oyster)
KEGG pathway oed03030
Organism: Ostrea edulis (European flat oyster) (Eukaryotes > Animals > other Protostomes > Mollusks)
Derived from the reference map by orthology, which does not show that the pathway is active here.
Class: Genetic Information Processing > Replication and repair

A complex network of interacting proteins and enzymes is required for DNA replication. Generally, DNA replication follows a multistep enzymatic pathway. At the DNA replication fork, a DNA helicase (DnaB or MCM complex) precedes the DNA synthetic machinery and unwinds the duplex parental DNA in cooperation with the SSB or RPA. On the leading strand, replication occurs continuously in a 5 to 3 direction, whereas on the lagging strand, DNA replication occurs discontinuously by synthesis and joining of short Okazaki fragments. In prokaryotes, the leading strand replication apparatus consists of a DNA polymerase (pol III core), a sliding clamp (beta), and a clamp loader (gamma delta complex). The DNA primase (DnaG) is needed to form RNA primers. Normally, during replication of the lagging-strand DNA template, an RNA primer is removed either by an RNase H or by the 5 to 3 exonuclease activity of DNA pol I, and the DNA ligase joins the Okazaki fragments. In eukaryotes, three DNA polymerases (alpha, delta, and epsilon) have been identified. DNA primase forms a permanent complex with DNA polymerase alpha. PCNA and RFC function as a clamp and a clamp loader. FEN 1 and RNase H1 remove the RNA from the Okazaki fragments and DNA ligase I joins the DNA.

Genes
125668521: ribonuclease H1-like [K03469; EC 3.1.26.4]
125665892: replication protein [K07466]
125670619: proliferating cell nuclear antigen-like [K04802]
125660711: DNA replication ATP-dependent helicase/nuclease DNA2-like [K10742; EC 5.6.2.3, 3.1.-.-]
125682757: flap endonuclease 1-like [K04799; EC 3.1.-.-]
125669971: DNA ligase 1-like [K10747; EC 6.5.1.1, 6.5.1.6, 6.5.1.7]
130054034: DNA ligase 1-like [K10747; EC 6.5.1.1, 6.5.1.6, 6.5.1.7]
125658489: DNA polymerase alpha catalytic subunit-like [K02320; EC 2.7.7.7]
125649194: DNA polymerase alpha subunit B-like [K02321]
125682587: DNA primase small subunit-like isoform X2 [K02684; EC 2.7.7.102]
125668586: DNA primase large subunit-like [K02685]
125683111: DNA polymerase delta catalytic subunit-like [K02327; EC 2.7.7.7]
125652167: DNA polymerase delta subunit 2-like [K02328]
125658307: DNA polymerase delta subunit 3-like isoform X2 [K03504]
125674607: DNA polymerase delta subunit 4-like [K03505]
125680554: DNA polymerase epsilon catalytic subunit A-like [K02324; EC 2.7.7.7]
125651469: DNA polymerase epsilon subunit 2-like [K02325; EC 2.7.7.7]
125681776: DNA polymerase epsilon subunit 3-like [K02326; EC 2.7.7.7]
125649933: DNA polymerase epsilon subunit 4-like [K03506; EC 2.7.7.7]
125654786: DNA replication licensing factor mcm2-like [K02540; EC 5.6.2.3]
125683414: zygotic DNA replication licensing factor mcm3-like [K02541; EC 5.6.2.3]
125652078: DNA replication licensing factor mcm4-A-like [K02212; EC 5.6.2.3]
125652053: DNA replication licensing factor mcm5-A-like [K02209; EC 5.6.2.3]
125647246: zygotic DNA replication licensing factor mcm6-B-like [K02542; EC 5.6.2.3]
125659222: DNA replication licensing factor mcm7-like [K02210; EC 5.6.2.3]
125671246: replication protein [K10739]
125679703: replication protein [K10740]
125645711: replication factor [K10754]
